Peptidoglycan biosynthesis in Rhizobium skierniewicense

Class: Cell wall biogenesis. Proteins placed by automatic annotation (unreviewed entries).

Member: D-alanine--D-alanine ligase (EC 6.3.2.4). Genes: ddl (GGQ73_001702, A0A7W6C9P0)
  2 D-alanine + ATP = D-alanyl-D-alanine + ADP + phosphate + H(+) [RHEA:11224]
Member: UDP-N-acetylmuramate dehydrogenase (EC 1.3.1.98). Genes: murB (GGQ73_001697, A0A7W6C4V6)
  UDP-N-acetyl-alpha-D-muramate + NADP(+) = UDP-N-acetyl-3-O-(1-carboxyvinyl)-alpha-D-glucosamine + NADPH + H(+) [RHEA:12248]
Member: glutamate racemase (EC 5.1.1.3). Genes: murI (GGQ73_003894, A0A7W6CAN6)
  L-glutamate = D-glutamate [RHEA:12813]
Member: UDP-N-acetylmuramoyl-L-alanine--D-glutamate ligase (EC 6.3.2.9). Genes: murD (GGQ73_001693, A0A7W6C4V0)
  UDP-N-acetyl-alpha-D-muramoyl-L-alanine + D-glutamate + ATP = UDP-N-acetyl-alpha-D-muramoyl-L-alanyl-D-glutamate + ADP + phosphate + H(+) [RHEA:16429]
Member: UDP-N-acetylglucosamine 1-carboxyvinyltransferase (EC 2.5.1.7). Genes: murA (GGQ73_000749, A0A7W6G0W4)
  phosphoenolpyruvate + UDP-N-acetyl-alpha-D-glucosamine = UDP-N-acetyl-3-O-(1-carboxyvinyl)-alpha-D-glucosamine + phosphate [RHEA:18681]
Member: UDP-N-acetylmuramate--L-alanine ligase (EC 6.3.2.8). Genes: murC (GGQ73_001696, A0A7W6C6U6)
  UDP-N-acetyl-alpha-D-muramate + L-alanine + ATP = UDP-N-acetyl-alpha-D-muramoyl-L-alanine + ADP + phosphate + H(+) [RHEA:23372]
Member: UDP-N-acetylmuramoyl-L-alanyl-D-glutamate--2,6-diaminopimelate ligase (EC 6.3.2.13). Genes: murE (GGQ73_001690, A0A7W6G1I6)
  UDP-N-acetyl-alpha-D-muramoyl-L-alanyl-D-glutamate + meso-2,6-diaminopimelate + ATP = UDP-N-acetyl-alpha-D-muramoyl-L-alanyl-gamma-D-glutamyl-meso-2,6-diaminopimelate + ADP + phosphate + H(+) [RHEA:23676]
Member: peptidoglycan glycosyltransferase (EC 2.4.99.28). Genes: mtgA (GGQ73_002343, A0A7W6C606), GGQ73_001160 (A0A7W6C8J5), GGQ73_003816 (A0A7W6C8V1), GGQ73_002817 (A0A7W6G297), GGQ73_003237 (A0A7W6G496)
  [GlcNAc-(1->4)-Mur2Ac(oyl-L-Ala-gamma-D-Glu-L-Lys-D-Ala-D-Ala)](n)-di-trans,octa-cis-undecaprenyl diphosphate + beta-D-GlcNAc-(1->4)-Mur2Ac(oyl-L-Ala-gamma-D-Glu-L-Lys-D-Ala-D-Ala)-di-trans,octa-cis-undecaprenyl diphosphate = [GlcNAc-(1->4)-Mur2Ac(oyl-L-Ala-gamma-D-Glu-L-Lys-D-Ala-D-Ala)](n+1)-di-trans,octa-cis-undecaprenyl diphosphate + di-trans,octa-cis-undecaprenyl diphosphate + H(+) [RHEA:23708]
Member: UDP-N-acetylmuramoyl-tripeptide--D-alanyl-D-alanine ligase (EC 6.3.2.10). Genes: murF (GGQ73_001691, A0A7W6G2R1)
  D-alanyl-D-alanine + UDP-N-acetyl-alpha-D-muramoyl-L-alanyl-gamma-D-glutamyl-meso-2,6-diaminopimelate + ATP = UDP-N-acetyl-alpha-D-muramoyl-L-alanyl-gamma-D-glutamyl-meso-2,6-diaminopimeloyl-D-alanyl-D-alanine + ADP + phosphate + H(+) [RHEA:28374]
Member: phospho-N-acetylmuramoyl-pentapeptide-transferase (EC 2.7.8.13). Genes: mraY (GGQ73_001692, A0A7W6G1G6)
  UDP-N-acetyl-alpha-D-muramoyl-L-alanyl-gamma-D-glutamyl-meso-2,6-diaminopimeloyl-D-alanyl-D-alanine + di-trans,octa-cis-undecaprenyl phosphate = di-trans,octa-cis-undecaprenyl diphospho-N-acetyl-alpha-D-muramoyl-L-alanyl-D-glutamyl-meso-2,6-diaminopimeloyl-D-alanyl-D-alanine + UMP [RHEA:28386]
Member: undecaprenyldiphospho-muramoylpentapeptide beta-N-acetylglucosaminyltransferase (EC 2.4.1.227). Genes: murG (GGQ73_001695, A0A7W6C4W6)
  di-trans,octa-cis-undecaprenyl diphospho-N-acetyl-alpha-D-muramoyl-L-alanyl-D-glutamyl-meso-2,6-diaminopimeloyl-D-alanyl-D-alanine + UDP-N-acetyl-alpha-D-glucosamine = di-trans,octa-cis-undecaprenyl diphospho-[N-acetyl-alpha-D-glucosaminyl-(1->4)]-N-acetyl-alpha-D-muramoyl-L-alanyl-D-glutamyl-meso-2,6-diaminopimeloyl-D-alanyl-D-alanine + UDP + H(+) [RHEA:31227]
Other members. Genes: GGQ73_001138 (A0A7W6C3S3), GGQ73_001137 (A0A7W6C6A1), GGQ73_001454 (A0A7W6C6Y8), GGQ73_003001 (A0A7W6C777), GGQ73_001015 (A0A7W6CAT4), GGQ73_001293 (A0A7W6CB94), murJ (GGQ73_002726, A0A7W6CBI7), GGQ73_002512 (A0A7W6CBS3), GGQ73_000821 (A0A7W6CCW0), GGQ73_001016 (A0A7W6CD92), GGQ73_004325 (A0A7W6CF77), GGQ73_003608 (A0A7W6CFE8), GGQ73_001660 (A0A7W6G1H7), GGQ73_001780 (A0A7W6G1M2), GGQ73_003615 (A0A7W6G3A3), GGQ73_003707 (A0A7W6G4Q5)
